Betaine biosynthesis via choline pathway in Mola mola

Class: Amine and polyamine biosynthesis. Proteins placed by automatic annotation (unreviewed entries).

Sub-pathway: betaine aldehyde from choline (cytochrome c reductase route)
Step 1 of 1: choline dehydrogenase (EC 1.1.99.1). Genes: ENSMMOG00000000505.1 (A0A3Q3VIV1)
  choline + A = betaine aldehyde + AH2 [RHEA:17433]
